Organism: Cereibacter sphaeroides 2.4.1. Proteins placed by automatic annotation (unreviewed entries).

Sub-pathway: L-seryl-tRNA(Sec) from L-serine and tRNA(Sec)
Step 1 of 1: serine--tRNA ligase (EC 6.1.1.11). Genes: serS (RSP_1795, Q3J5J2)
  tRNA(Ser) + L-serine + ATP = L-seryl-tRNA(Ser) + AMP + diphosphate + H(+) [RHEA:12292]
  tRNA(Sec) + L-serine + ATP = L-seryl-tRNA(Sec) + AMP + diphosphate + H(+) [RHEA:42580]

Pathway: selenocysteinyl-tRNA(Sec) biosynthesis (aminoacyl-trna biosynthesis) in Cereibacter sphaeroides 2.4.1.
